CNFN: predicted functional interactions
Reactome functional interaction network. Organism: Homo sapiens.

- CNFN has a predicted functional interaction (classifier score) with LCE2B (0.88), LCE5A (0.88).